Organism: Chlamydomonas reinhardtii
Source: MapMan bin assignment (PLAZA 5.0)

Genes assigned to this bin (1):
- CHLRE_03g182551v5 (uncharacterized protein)

MapMan bin: Photosynthesis > photophosphorylation > Cytb6/f to PS-I electron carriers > plastocyanin copper-protein (PetE)
Identifier: 1.1.3.1
Parent bin: Photosynthesis > photophosphorylation > Cytb6/f to PS-I electron carriers
